Organism: Candidatus Sodalis pierantonii str. SOPE. Proteins placed by automatic annotation (unreviewed entries).

Member: ADP-glyceromanno-heptose 6-epimerase (EC 5.1.3.20). Genes: rfaD (SOPEG_0889, W0HLC4)
  ADP-D-glycero-beta-D-manno-heptose = ADP-L-glycero-beta-D-manno-heptose [RHEA:17577]
Member: D-glycero-beta-D-manno-heptose 1-phosphate adenylyltransferase (EC 2.7.7.70); D-glycero-beta-D-manno-heptose-7-phosphate kinase (EC 2.7.1.167). Genes: rfaE (SOPEG_1173, W0HN30)
  D-glycero-beta-D-manno-heptose 1-phosphate + ATP + H(+) = ADP-D-glycero-beta-D-manno-heptose + diphosphate [RHEA:27465]
  D-glycero-beta-D-manno-heptose 7-phosphate + ATP = D-glycero-beta-D-manno-heptose 1,7-bisphosphate + ADP + H(+) [RHEA:27473]

Pathway: LPS core biosynthesis (bacterial outer membrane biogenesis) in Candidatus Sodalis pierantonii str. SOPE.
